Peptidoglycan biosynthesis in Paraburkholderia antibiotica

Class: Cell wall biogenesis. Proteins placed by automatic annotation (unreviewed entries).

Member: D-alanine--D-alanine ligase (EC 6.3.2.4). Genes: ddl (HHL14_30565, A0A7Y0A286)
  2 D-alanine + ATP = D-alanyl-D-alanine + ADP + phosphate + H(+) [RHEA:11224]
Member: UDP-N-acetylmuramate dehydrogenase (EC 1.3.1.98). Genes: murB (HHL14_00055, A0A7X9X0M4)
  UDP-N-acetyl-alpha-D-muramate + NADP(+) = UDP-N-acetyl-3-O-(1-carboxyvinyl)-alpha-D-glucosamine + NADPH + H(+) [RHEA:12248]
Member: glutamate racemase (EC 5.1.1.3). Genes: murI (HHL14_31100, A0A7Y0A2F7)
  L-glutamate = D-glutamate [RHEA:12813]
Member: UDP-N-acetylmuramoyl-L-alanine--D-glutamate ligase (EC 6.3.2.9). Genes: murD (HHL14_30545, A0A7Y0FGL5)
  UDP-N-acetyl-alpha-D-muramoyl-L-alanine + D-glutamate + ATP = UDP-N-acetyl-alpha-D-muramoyl-L-alanyl-D-glutamate + ADP + phosphate + H(+) [RHEA:16429]
Member: UDP-N-acetylglucosamine 1-carboxyvinyltransferase (EC 2.5.1.7). Genes: murA (HHL14_23590, A0A7X9ZZV6)
  phosphoenolpyruvate + UDP-N-acetyl-alpha-D-glucosamine = UDP-N-acetyl-3-O-(1-carboxyvinyl)-alpha-D-glucosamine + phosphate [RHEA:18681]
Member: UDP-N-acetylmuramate--L-alanine ligase (EC 6.3.2.8). Genes: murC (HHL14_30560, A0A7Y0A295)
  UDP-N-acetyl-alpha-D-muramate + L-alanine + ATP = UDP-N-acetyl-alpha-D-muramoyl-L-alanine + ADP + phosphate + H(+) [RHEA:23372]
Member: UDP-N-acetylmuramoyl-L-alanyl-D-glutamate--2,6-diaminopimelate ligase (EC 6.3.2.13). Genes: murE (HHL14_30530, A0A7Y0FGH5)
  UDP-N-acetyl-alpha-D-muramoyl-L-alanyl-D-glutamate + meso-2,6-diaminopimelate + ATP = UDP-N-acetyl-alpha-D-muramoyl-L-alanyl-gamma-D-glutamyl-meso-2,6-diaminopimelate + ADP + phosphate + H(+) [RHEA:23676]
Member: peptidoglycan glycosyltransferase (EC 2.4.99.28). Genes: HHL14_10245 (A0A7X9X4C6), HHL14_23390 (A0A7X9X915), HHL14_17685 (A0A7X9ZY20), HHL14_09445 (A0A7X9ZY70), rodA (HHL14_21730, A0A7X9ZYQ6), mtgA (HHL14_22970, A0A7X9ZYZ1), ftsW (HHL14_30550, A0A7Y0A278)
  [GlcNAc-(1->4)-Mur2Ac(oyl-L-Ala-gamma-D-Glu-L-Lys-D-Ala-D-Ala)](n)-di-trans,octa-cis-undecaprenyl diphosphate + beta-D-GlcNAc-(1->4)-Mur2Ac(oyl-L-Ala-gamma-D-Glu-L-Lys-D-Ala-D-Ala)-di-trans,octa-cis-undecaprenyl diphosphate = [GlcNAc-(1->4)-Mur2Ac(oyl-L-Ala-gamma-D-Glu-L-Lys-D-Ala-D-Ala)](n+1)-di-trans,octa-cis-undecaprenyl diphosphate + di-trans,octa-cis-undecaprenyl diphosphate + H(+) [RHEA:23708]
Member: UDP-N-acetylmuramoyl-tripeptide--D-alanyl-D-alanine ligase (EC 6.3.2.10). Genes: murF (HHL14_30535, A0A7Y0FGJ8)
  D-alanyl-D-alanine + UDP-N-acetyl-alpha-D-muramoyl-L-alanyl-gamma-D-glutamyl-meso-2,6-diaminopimelate + ATP = UDP-N-acetyl-alpha-D-muramoyl-L-alanyl-gamma-D-glutamyl-meso-2,6-diaminopimeloyl-D-alanyl-D-alanine + ADP + phosphate + H(+) [RHEA:28374]
Member: phospho-N-acetylmuramoyl-pentapeptide-transferase (EC 2.7.8.13). Genes: mraY (HHL14_30540, A0A7Y0FGL2)
  UDP-N-acetyl-alpha-D-muramoyl-L-alanyl-gamma-D-glutamyl-meso-2,6-diaminopimeloyl-D-alanyl-D-alanine + di-trans,octa-cis-undecaprenyl phosphate = di-trans,octa-cis-undecaprenyl diphospho-N-acetyl-alpha-D-muramoyl-L-alanyl-D-glutamyl-meso-2,6-diaminopimeloyl-D-alanyl-D-alanine + UMP [RHEA:28386]
Member: undecaprenyldiphospho-muramoylpentapeptide beta-N-acetylglucosaminyltransferase (EC 2.4.1.227). Genes: murG (HHL14_30555, A0A7Y0A276)
  di-trans,octa-cis-undecaprenyl diphospho-N-acetyl-alpha-D-muramoyl-L-alanyl-D-glutamyl-meso-2,6-diaminopimeloyl-D-alanyl-D-alanine + UDP-N-acetyl-alpha-D-glucosamine = di-trans,octa-cis-undecaprenyl diphospho-[N-acetyl-alpha-D-glucosaminyl-(1->4)]-N-acetyl-alpha-D-muramoyl-L-alanyl-D-glutamyl-meso-2,6-diaminopimeloyl-D-alanyl-D-alanine + UDP + H(+) [RHEA:31227]
Other members. Genes: HHL14_02350 (A0A7X9X1Q8), amj (HHL14_07020, A0A7X9X384), ftsI (HHL14_05415, A0A7X9X3B4), HHL14_20735 (A0A7X9X882), murJ (HHL14_00075, A0A7X9ZUL4), mrdA (HHL14_21725, A0A7X9ZZT2), ftsI (HHL14_30525, A0A7Y0FGF9)
